Organism: Eragrostis tef

Inferred computationally, by protein orthology, from the curated rice pathway; names of forms and residue numbers follow that pathway's proteins.

Steps, following the curated links (steps without a link are placed after those that make their inputs):

Reaction 1: Phenylalanine ammonia-lyase
L-Phe => NH3 + trans-cinnamate
Location: cytosol
Catalysed by: phenylalanine ammonia-lyase, phenylalanine ammonia-lyase activity (EC 4.3.1.24)
Where:
  L-Phe = L-phenylalanine zwitterion
  trans-cinnamate = trans-cinnamic acid
  phenylalanine ammonia-lyase = any of Homologues of phenylalanine ammonia-lyase (LOC_OS02G41680.1), Homologues of phenylalanine ammonia-lyase (LOC_OS04G43800.1), Homologues of phenylalanine ammonia-lyase (LOC_OS02G41630.1), Et_4A_032861
  Homologues of phenylalanine ammonia-lyase (LOC_OS02G41680.1) = any of Et_1B_014403, Et_1A_009583, Et_1B_013364
  Homologues of phenylalanine ammonia-lyase (LOC_OS04G43800.1) = any of Et_7B_055946, Et_7A_053178
  Homologues of phenylalanine ammonia-lyase (LOC_OS02G41630.1) = any of Et_1B_014400, Et_7B_055947, Et_7A_052546
Follows, from another pathway: aromatic amino acid transferase
Leads to: step 2

Reaction 2: Trans-cinnamate 4-monooxygenase
trans-cinnamate + O2 + NADPH + H+ => H2O + NADP+ + 4-coumarate
Location: cytosol
Catalysed by: Homologues of cytochrome P450 (LOC_OS05G25640.1), trans-cinnamate 4-monooxygenase activity (EC 1.14.14.91)
Where:
  4-coumarate = trans-4-coumaric acid
  Homologues of cytochrome P450 (LOC_OS05G25640.1) = any of Et_9A_061447, Et_9B_064025, Et_9A_061454, Et_9A_062826

Reaction 3: ferulate+coenzyme A+ATP->feruloyl-CoA+AMP+diphosphate
ATP + CoA-SH + ferulate => AMP + PPi + feruloyl-CoA
Location: cytosol
Catalysed by: AMP-binding domain containing protein (LOC_OS02G46970.1), CoA-ligase activity
Where:
  CoA-SH = coenzyme A(4-)
  ferulate = trans-ferulic acid
  feruloyl-CoA = trans-feruloyl-CoA
  AMP-binding domain containing protein (LOC_OS02G46970.1) = any of Homologues of 4 coumarate-CoA ligase like 2 (LOC_OS02G46970.1), Homologues of 4 coumarate-CoA ligase like 1 (LOC_OS08G14760.1)
  Homologues of 4 coumarate-CoA ligase like 2 (LOC_OS02G46970.1) = any of Et_1A_009452, Et_1B_013087
  Homologues of 4 coumarate-CoA ligase like 1 (LOC_OS08G14760.1) = any of Et_8B_060404, Et_8A_058043

Reaction 4: caffeate+coenzyme A+ATP->caffeoyl-CoA+AMP+diphosphate
ATP + CoA-SH + caffeate => AMP + PPi + caffeoyl-CoA
Location: cytosol
Catalysed by: AMP-binding domain containing protein (LOC_OS02G46970.1), CoA-ligase activity
Where:
  caffeate = cis-caffeic acid

Genes (17): Et_1A_009452, Et_1A_009583, Et_1B_013087, Et_1B_013364, Et_1B_014400, Et_1B_014403, Et_4A_032861, Et_7A_052546, Et_7A_053178, Et_7B_055946, Et_7B_055947, Et_8A_058043, Et_8B_060404, Et_9A_061447, Et_9A_061454, Et_9A_062826, Et_9B_064025

These steps make up the pathway: Suberin biosynthesis
Plant Reactome R-ETE-1119418; GO: suberin biosynthetic process (GO:0010345)

Part of: Secondary metabolism